A KEGG organism pathway
Organism: Plasmodium gaboni (Eukaryotes > Protists > Alveolates > Apicomplexans)
Projected from a reference pathway through KEGG orthologs, so not all of it need apply to this organism.
Only part of this genome's gene assignments is listed here.

## Genes
PGSY75_1017000: DNA polymerase delta catalytic subunit [K02327; EC 2.7.7.7]
PGSY75_0308000: DNA polymerase delta subunit 2 [K02328]
PGSY75_0508800: single-strand DNA-binding protein [K03111]
PGSY75_0514100: ATP-dependent DNA helicase UvrD [K03657; EC 5.6.2.4]
PGSY75_0021500: proliferating cell nuclear antigen [K04802]
PGSY75_1226600: proliferating cell nuclear antigen [K04802]
PGSY75_0409600: replication factor A1 [K07466]
PGSY75_0706700: putative DNA mismatch repair protein MSH2 [K08735]
PGSY75_0505500: putative DNA mismatch repair protein MSH6 [K08737]
PGSY75_1442100: replication factor A3 [K10740]
PGSY75_1304100: DNA ligase I [K10747; EC 6.5.1.1, 6.5.1.6, 6.5.1.7]
PGSY75_0219600: replication factor C subunit 1 [K10754]
PGSY75_0218000: replication factor C subunit 2/4 [K10755]
PGSY75_1241700: replication factor C subunit 2/4 [K10755]
PGSY75_1111100: replication factor C subunit 3/5 [K10756]
PGSY75_1463200: replication factor C subunit 3/5 [K10756]
PGSY75_0726300: putative DNA mismatch repair protein PMS1 [K10858]

The pathway described above: Mismatch repair - Plasmodium gaboni
KEGG pathway pgab03430
Class: Genetic Information Processing > Replication and repair
